N-acetylmuramate degradation in Mycobacterium bourgelatii

Class: Amino-sugar metabolism. Proteins placed by automatic annotation (unreviewed entries).

Member: N-acetylmuramic acid 6-phosphate etherase (EC 4.2.1.126). Genes: murQ (MBOU_12720, A0A7I9YKN9)
  N-acetyl-D-muramate 6-phosphate + H2O = N-acetyl-D-glucosamine 6-phosphate + (R)-lactate [RHEA:26410]
